Tp1g40390 targets
Thellungiella parvula, PlantRegMap

Method: promoter motif matches that lie in conserved elements or pass the FunTFBS conservation filter

Targets with a functional binding site (FunTFBS) (178):
Tp5g25060, Tp5g20520, Tp1g01860, Tp3g10820, Tp3g00880, Tp7g23750, Tp2g12930, Tp5g36040, Tp7g15070, Tp3g08060, Tp2g23970, Tp4g14060, Tp1g38610, Tp3g18030, Tp7g35120, Tp6g34400, Tp1g07780, Tp3g01810, Tp2g24430, Tp6g38320, Tp2g20630, Tp1g21560, Tp1g02420, Tp6g12330, Tp6g28900,
Tp3g10950, Tp6g23600, Tp5g24190, Tp5g05020, Tp4g00880, Tp5g12980, Tp5g11590, Tp5g03550, Tp1g41890, Tp5g24170, Tp6g34850, Tp1g01080, Tp6g09730, Tp3g07740, Tp5g28380, Tp1g17830, Tp6g15590, Tp5g25930, Tp6g39450, Tp4g20430, Tp1g18190, Tp5g22070, Tp5g01250, Tp2g15560, Tp3g08000,
Tp6g15240, Tp2g29450, Tp6g22910, Tp1g12220, Tp2g29500, Tp4g11420, Tp2g21200, Tp4g11270, Tp7g15900, Tp2g30370, Tp2g02780, Tp4g05710, Tp4g29050, Tp3g09940, Tp3g16690, Tp4g05560, Tp3g00430, Tp6g30420, Tp6g22900, Tp2g30450, Tp6g07010, Tp6g36670, Tp6g17980, Tp1g28510, Tp4g21830,
Tp2g18970, Tp2g20620, Tp5g35980, Tp6g37210, Tp3g03330, Tp7g22230, Tp6g19910, Tp1g41840, Tp6g04310, Tp6g24420, Tp1g36650, Tp5g09460, Tp5g32860, Tp1g09400, Tp2g09280, Tp3g03220, Tp6g18890, Tp1g22380, Tp6g40490, Tp7g25470, Tp6g20090, Tp5g04270, Tp3g04100, Tp5g14550, Tp3g01070,
Tp6g01880, Tp6g38580, Tp3g08990, Tp5g08760, Tp6g17520, Tp6g22670, Tp6g28500, Tp7g29030, Tp1g07480, Tp6g34500, Tp6g36490, Tp4g18200, Tp6g41090, Tp5g09480, Tp7g11500, Tp6g19900, Tp7g16100, Tp1g40280, Tp3g08070, Tp7g35320, Tp4g01390, Tp6g25840, Tp6g17990, Tp7g36200, Tp5g35170,
Tp7g25960, Tp1g28140, Tp1g14430, Tp5g01790, Tp4g01300, Tp7g31730, Tp1g41480, Tp2g15570, Tp6g07430, Tp6g24200, Tp5g10140, Tp5g21000, Tp1g38270, Tp2g20720, Tp1g09750, Tp4g00870, Tp7g16360, Tp5g28650, Tp3g19070, Tp6g38220, Tp5g22170, Tp6g16500, Tp2g11900, Tp3g14920, Tp1g05570,
Tp6g04140, Tp5g08510, Tp1g21170, Tp5g36020, Tp1g17820, Tp6g17400, Tp1g02460, Tp1g22060, Tp5g14050, Tp7g35800, Tp5g05990, Tp2g08590, Tp7g16870, Tp1g27580, Tp7g10090, Tp5g08380, Tp5g07210, Tp3g06480, Tp5g04970, Tp7g36210, Tp4g13150, Tp6g41120, Tp4g08660, Tp1g38290, Tp1g29390,
Tp3g11670, Tp5g07800, Tp5g04260

Targets with a motif in a conserved element (659):
Tp1g00020, Tp1g00090, Tp1g00160, Tp1g00540, Tp1g00800, Tp1g01130, Tp1g01650, Tp1g01660, Tp1g02430, Tp1g02750, Tp1g02760, Tp1g02770, Tp1g02850, Tp1g03230, Tp1g03770, Tp1g04540, Tp1g04610, Tp1g05450, Tp1g05720, Tp1g05830, Tp1g07360, Tp1g07890, Tp1g08320, Tp1g09640, Tp1g10070,
Tp1g10220, Tp1g10370, Tp1g10700, Tp1g11570, Tp1g12120, Tp1g12360, Tp1g12390, Tp1g12580, Tp1g12700, Tp1g13220, Tp1g13360, Tp1g13380, Tp1g14240, Tp1g14280, Tp1g14290, Tp1g14600, Tp1g14870, Tp1g15770, Tp1g15990, Tp1g16240, Tp1g16450, Tp1g16660, Tp1g16900, Tp1g17870, Tp1g18260,
Tp1g18900, Tp1g19130, Tp1g19140, Tp1g19260, Tp1g19270, Tp1g20160, Tp1g21690, Tp1g21790, Tp1g22180, Tp1g22830, Tp1g23230, Tp1g23420, Tp1g23430, Tp1g23640, Tp1g24230, Tp1g24670, Tp1g25130, Tp1g25340, Tp1g26320, Tp1g26980, Tp1g26990, Tp1g27080, Tp1g27100, Tp1g27210, Tp1g27680,
Tp1g27980, Tp1g28240, Tp1g28400, Tp1g28550, Tp1g28770, Tp1g31440, Tp1g33770, Tp1g33800, Tp1g33860, Tp1g33900, Tp1g34200, Tp1g35210, Tp1g36030, Tp1g36310, Tp1g37790, Tp1g38150, Tp1g38320, Tp1g38760, Tp1g38770, Tp1g39320, Tp1g40960, Tp1g41460, Tp1g41780, Tp2g00010, Tp2g00230,
Tp2g00310, Tp2g00510, Tp2g00970, Tp2g01460, Tp2g01480, Tp2g02510, Tp2g03490, Tp2g03500, Tp2g03730, Tp2g03890, Tp2g04520, Tp2g04740, Tp2g05090, Tp2g07190, Tp2g07700, Tp2g09140, Tp2g10970, Tp2g11240, Tp2g11250, Tp2g12390, Tp2g12400, Tp2g12650, Tp2g12680, Tp2g13570, Tp2g13590,
Tp2g13840, Tp2g14010, Tp2g14060, Tp2g14490, Tp2g16270, Tp2g16430, Tp2g16520, Tp2g16950, Tp2g18250, Tp2g19360, Tp2g19390, Tp2g20670, Tp2g20820, Tp2g22330, Tp2g22600, Tp2g22740, Tp2g22750, Tp2g24180, Tp2g24270, Tp2g24410, Tp2g24830, Tp2g25580, Tp2g25830, Tp2g26430, Tp2g26860,
Tp2g27310, Tp2g27800, Tp2g28050, Tp2g28190, Tp2g28320, Tp2g28510, Tp2g28570, Tp2g29130, Tp2g29150, Tp2g29800, Tp2g30140, Tp2g30400, Tp2g30430, Tp2g30620, Tp3g00030, Tp3g00180, Tp3g00260, Tp3g00270, Tp3g00560, Tp3g00700, Tp3g01340, Tp3g01460, Tp3g01770, Tp3g02070, Tp3g02140,
Tp3g02270, Tp3g02600, Tp3g02950, Tp3g03250, Tp3g03350, Tp3g03620, Tp3g03910, Tp3g04120, Tp3g05140, Tp3g05220, Tp3g05820, Tp3g05910, Tp3g06110, Tp3g06220, Tp3g06310, Tp3g06430, Tp3g06440, Tp3g06490, Tp3g06840, Tp3g07250, Tp3g07710, Tp3g07860, Tp3g07960, Tp3g08340, Tp3g08490,
Tp3g08500, Tp3g08560, Tp3g08810, Tp3g08830, Tp3g08980, Tp3g09180, Tp3g09200, Tp3g09380, Tp3g09580, Tp3g09900, Tp3g10020, Tp3g10050, Tp3g10070, Tp3g10150, Tp3g10180, Tp3g10440, Tp3g10570, Tp3g10610, Tp3g10680, Tp3g11430, Tp3g11660, Tp3g11900, Tp3g12370, Tp3g12380, Tp3g13460,
Tp3g13490, Tp3g13780, Tp3g15120, Tp3g15210, Tp3g15220, Tp3g15510, Tp3g15580, Tp3g15800, Tp3g15940, Tp3g16020, Tp3g16230, Tp3g16330, Tp3g16430, Tp3g16520, Tp3g16730, Tp3g16780, Tp3g17070, Tp3g17170, Tp3g17280, Tp3g17420, Tp3g17560, Tp3g17870, Tp3g18690, Tp3g19170, Tp3g19320,
Tp3g19410, Tp3g20360, Tp3g20510, Tp3g20680, Tp3g21120, Tp3g21460, Tp3g21780, Tp3g22200, Tp3g22330, Tp3g22460, Tp3g22730, Tp3g23130, Tp3g23320, Tp3g24920, Tp3g25380, Tp3g27310, Tp3g28490, Tp3g29240, Tp3g29900, Tp3g32990, Tp3g33100, Tp3g33480, Tp3g33570, Tp3g34060, Tp4g00110,
Tp4g00300, Tp4g00470, Tp4g01280, Tp4g01430, Tp4g01640, Tp4g02090, Tp4g02550, Tp4g03070, Tp4g03420, Tp4g10260, Tp4g12640, Tp4g13390, Tp4g13700, Tp4g13880, Tp4g13980, Tp4g14200, Tp4g14330, Tp4g14500, Tp4g14790, Tp4g14830, Tp4g14920, Tp4g14930, Tp4g15510, Tp4g15520, Tp4g15890,
Tp4g15940, Tp4g15950, Tp4g16220, Tp4g17070, Tp4g17140, Tp4g17340, Tp4g17390, Tp4g17910, Tp4g17990, Tp4g18450, Tp4g19560, Tp4g19750, Tp4g20000, Tp4g20300, Tp4g20550, Tp4g21070, Tp4g21150, Tp4g21270, Tp4g21490, Tp4g21590, Tp4g21640, Tp4g21700, Tp4g22080, Tp4g22110, Tp4g22300,
Tp4g22320, Tp4g22740, Tp4g23010, Tp4g23090, Tp4g23100, Tp4g23210, Tp4g23460, Tp4g23490, Tp4g23710, Tp4g24450, Tp4g24890, Tp4g25460, Tp4g25470, Tp4g26070, Tp4g26190, Tp4g26490, Tp4g26590, Tp4g26820, Tp4g27350, Tp4g27490, Tp4g27550, Tp4g27890, Tp4g28080, Tp4g28300, Tp4g29020,
Tp4g29310, Tp4g29330, Tp5g00030, Tp5g00360, Tp5g00680, Tp5g00730, Tp5g00890, Tp5g01030, Tp5g01570, Tp5g01930, Tp5g02280, Tp5g02340, Tp5g02370, Tp5g03020, Tp5g03060, Tp5g03690, Tp5g04670, Tp5g05390, Tp5g05800, Tp5g06080, Tp5g06100, Tp5g06970, Tp5g06990, Tp5g07040, Tp5g07370,
Tp5g07550, Tp5g07830, Tp5g08470, Tp5g08530, Tp5g08920, Tp5g09300, Tp5g09320, Tp5g10000, Tp5g11240, Tp5g11810, Tp5g12100, Tp5g12670, Tp5g12710, Tp5g12900, Tp5g13120, Tp5g13290, Tp5g13520, Tp5g14300, Tp5g14490, Tp5g14980, Tp5g15650, Tp5g15750, Tp5g15770, Tp5g15960, Tp5g16180,
Tp5g17110, Tp5g17930, Tp5g19910, Tp5g21180, Tp5g22090, Tp5g22270, Tp5g22600, Tp5g23670, Tp5g23850, Tp5g24110, Tp5g24810, Tp5g25260, Tp5g25780, Tp5g26190, Tp5g26240, Tp5g26310, Tp5g26380, Tp5g26500, Tp5g26660, Tp5g26710, Tp5g26790, Tp5g26800, Tp5g26810, Tp5g26850, Tp5g27160,
Tp5g28020, Tp5g28490, Tp5g28750, Tp5g29010, Tp5g29140, Tp5g29260, Tp5g29310, Tp5g29600, Tp5g29890, Tp5g30370, Tp5g30690, Tp5g30940, Tp5g31170, Tp5g31230, Tp5g31760, Tp5g31910, Tp5g32130, Tp5g32240, Tp5g32250, Tp5g32780, Tp5g33060, Tp5g33090, Tp5g33270, Tp5g33680, Tp5g33720,
Tp5g33760, Tp5g34500, Tp5g34510, Tp5g34590, Tp5g34750, Tp5g35010, Tp5g35030, Tp5g35080, Tp5g35220, Tp5g35840, Tp5g35950, Tp6g01270, Tp6g01540, Tp6g01720, Tp6g01730, Tp6g01790, Tp6g02290, Tp6g02400, Tp6g02820, Tp6g03020, Tp6g03110, Tp6g03160, Tp6g03350, Tp6g03670, Tp6g03680,
Tp6g03920, Tp6g04810, Tp6g05660, Tp6g05830, Tp6g06300, Tp6g07560, Tp6g07700, Tp6g08030, Tp6g08390, Tp6g10940, Tp6g12400, Tp6g12970, Tp6g13730, Tp6g14230, Tp6g14600, Tp6g14780, Tp6g15120, Tp6g15460, Tp6g16000, Tp6g16190, Tp6g16390, Tp6g17050, Tp6g17150, Tp6g17500, Tp6g17920,
Tp6g18520, Tp6g18820, Tp6g18910, Tp6g19290, Tp6g19710, Tp6g19940, Tp6g20270, Tp6g20690, Tp6g21080, Tp6g21960, Tp6g22340, Tp6g22370, Tp6g22580, Tp6g23520, Tp6g23760, Tp6g25040, Tp6g25120, Tp6g25330, Tp6g25360, Tp6g25590, Tp6g25640, Tp6g26120, Tp6g26560, Tp6g26600, Tp6g26650,
Tp6g26820, Tp6g26850, Tp6g26980, Tp6g27270, Tp6g27470, Tp6g27850, Tp6g27940, Tp6g28470, Tp6g29230, Tp6g29580, Tp6g29830, Tp6g30440, Tp6g30460, Tp6g30470, Tp6g31040, Tp6g31270, Tp6g31750, Tp6g31760, Tp6g31970, Tp6g32760, Tp6g32980, Tp6g33270, Tp6g33390, Tp6g33840, Tp6g33860,
Tp6g34090, Tp6g34350, Tp6g34540, Tp6g34730, Tp6g34990, Tp6g35640, Tp6g35720, Tp6g35760, Tp6g36060, Tp6g36280, Tp6g36500, Tp6g36510, Tp6g36860, Tp6g36920, Tp6g37050, Tp6g37950, Tp6g38100, Tp6g38110, Tp6g38190, Tp6g38950, Tp6g38960, Tp6g39170, Tp6g39720, Tp6g40800, Tp6g41030,
Tp7g00080, Tp7g00390, Tp7g00460, Tp7g01520, Tp7g02760, Tp7g03070, Tp7g04090, Tp7g10870, Tp7g11490, Tp7g12110, Tp7g12200, Tp7g12350, Tp7g12360, Tp7g12920, Tp7g14200, Tp7g14330, Tp7g14360, Tp7g15550, Tp7g15570, Tp7g16600, Tp7g16750, Tp7g16820, Tp7g17890, Tp7g17900, Tp7g18180,
Tp7g18310, Tp7g18480, Tp7g18490, Tp7g18640, Tp7g19070, Tp7g19880, Tp7g19990, Tp7g20470, Tp7g20890, Tp7g22220, Tp7g22830, Tp7g23130, Tp7g23580, Tp7g23660, Tp7g24020, Tp7g24230, Tp7g24700, Tp7g24820, Tp7g24850, Tp7g24870, Tp7g25030, Tp7g26170, Tp7g27200, Tp7g27630, Tp7g28270,
Tp7g28720, Tp7g29620, Tp7g30080, Tp7g30270, Tp7g30550, Tp7g30610, Tp7g31070, Tp7g31080, Tp7g31260, Tp7g31280, Tp7g31350, Tp7g31630, Tp7g31970, Tp7g32040, Tp7g32200, Tp7g32410, Tp7g32480, Tp7g32650, Tp7g32660, Tp7g33480, Tp7g34320, Tp7g34410, Tp7g34900, Tp7g35470, Tp7g35550,
Tp7g35870, Tp7g35880, Tp7g36160, Tp7g36700, Tp7g36880, Tp7g36950, Tp7g37130, Tp7g37220, Tp7g37450
